Type IVB secretion/DNA transfer system in Nordella HKS 07

Genome GCF_011046735.1 (Alphaproteobacteria); 1 of 7 orthologous groups present.

- DotG, Type IVB secretion/DNA transfer system protein DotG/IcmE, contains pentapeptide repeats (COG1357): G5V57_RS12020 (WP_165167743.1, 228 aa), G5V57_RS14305 (WP_165168150.1, 244 aa), G5V57_RS24260 (WP_165170199.1, 213 aa), G5V57_RS26930 (WP_165171159.1, 228 aa)
Not found in this genome: DotC (COG6034), DotD (COG6035), DotE (COG6036), DotF (COG6037), DotH (COG6038), DotN (COG6039)
